Glycogen biosynthesis in Neolamprologus brichardi

Class: Glycan biosynthesis. Proteins placed by automatic annotation (unreviewed entries).

Member: glycogen(starch) synthase (EC 2.4.1.11). Genes: ENSNBRG00000006629.1 (A0A3Q4GH58), ENSNBRG00000020985.1 (A0A3Q4N5M9)
  [(1->4)-alpha-D-glucosyl](n) + UDP-alpha-D-glucose = [(1->4)-alpha-D-glucosyl](n+1) + UDP + H(+) [RHEA:18549]
Member: UTP--glucose-1-phosphate uridylyltransferase (EC 2.7.7.9). Genes: ENSNBRG00000010404.1 (A0A3Q4GU04)
  alpha-D-glucose 1-phosphate + UTP + H(+) = UDP-alpha-D-glucose + diphosphate [RHEA:19889]
